A KEGG organism pathway
Organism: Vreelandella titanicae (Prokaryotes > Bacteria > other Gammaproteobacteria > Vreelandella)
The steps and any description are KEGG's general ones. This genome's genes are matched to them by orthology.
Only part of this genome's gene assignments is listed here.

Reaction sequence 1 (genes listed for only part of it)
(1) Pyruvate => (R)-2-Methylmalate. Reaction R07399.
(2) (R)-2-Methylmalate <=> 2-Methylmaleate. (R)-2-Methylmalate <=> 2-Methylmaleate + H2O (R03896, EC 4.2.1.35). Catalysed by 3-isopropylmalate/(R)-2-methylmalate dehydratase large subunit: leuC (HZS52_01070), leuC (HZS52_15590); 3-isopropylmalate/(R)-2-methylmalate dehydratase small subunit: leuD (HZS52_01065), leuD (HZS52_15595).
(3) 2-Methylmaleate <=> D-erythro-3-Methylmalate. 2-Methylmaleate + H2O <=> D-erythro-3-Methylmalate (R03898, EC 4.2.1.35). Catalysed by 3-isopropylmalate/(R)-2-methylmalate dehydratase large subunit: leuC; 3-isopropylmalate/(R)-2-methylmalate dehydratase small subunit: leuD.
(4) D-erythro-3-Methylmalate <=> 2-Oxobutanoate. 2-Oxobutanoate + CO2 + NADH + H+ <=> D-erythro-3-Methylmalate + NAD+ (R00994, EC 1.1.1.85). Catalysed by 3-isopropylmalate dehydrogenase: leuB (HZS52_15600).

Further reactions
- Pyruvate => (S)-2-Acetolactate. (S)-2-Acetolactate + CO2 <=> 2 Pyruvate (R00226, EC 2.2.1.6). Catalysed by acetolactate synthase I/II/III large subunit: HZS52_08940, HZS52_09655, HZS52_23225; acetolactate synthase I/III small subunit: ilvN (HZS52_09660).
- Itaconate <=> Itaconyl-CoA. ATP + Itaconate + CoA <=> ADP + Orthophosphate + Itaconyl-CoA (R02404, EC 6.2.1.5). Catalysed by succinyl-CoA synthetase alpha subunit: sucD (HZS52_21950); succinyl-CoA synthetase beta subunit: sucC (HZS52_21955).

This pathway is C5-Branched dibasic acid metabolism - Vreelandella titanicae.
KEGG pathway htt00660
Class: Metabolism > Carbohydrate metabolism
